Pathway: facilitative sugar transporter mediated glucose transport pathway
Species: Chlorocebus sabaeus
Database: Rat Genome Database Pathway Ontology annotations
Description: The GLUT family contains 14 members in mammals which can be grouped into 3 classes based on sequence similarities. The members of group I (best characterized) and of group III transporters facilitate glucose transport.
Identifier: PW:0000560
Parent terms: is a glucose transport pathway
Child terms with annotated genes: insulin responsive facilitative sugar transporter mediated glucose transport pathway (74); altered facilitative sugar transporter mediated glucose transport pathway (2)
Evidence codes: ISO sequence orthology

Genes annotated directly (4):
- LOC103218518 (solute carrier family 2, facilitated glucose transporter member 3): ISO PMID:15320870; ISO PMID:15449578
- SLC2A1 (solute carrier family 2 member 1): ISO PMID:15449578; ISO PMID:2211693
- SLC2A2 (solute carrier family 2 member 2): ISO PMID:15449578
- SLC2A4 (solute carrier family 2 member 4): ISO PMID:15449578

Further genes annotated to more specific terms (73):
ACTR2, ACTR3, AKT1, AKT2, ARPC1A, ARPC1B, ARPC2, ARPC3, ARPC4, ARPC5, ASIP, BAIAP2, CALM1, CALM2, CALM3, CBL, CFL1, CRK, CYFIP1, DENND1C, DENND4A, DENND4B, DENND4C, GSK3B, GYS1,
INS, INSR, IQGAP1, KIF3A, KIF5B, LIMK1, LNPEP, MYO1C, MYO5A, MYO5B, PAK1, PLEKHG4, PPP1CC, PPP1R3A, PREX1, PRKCI, PRKCZ, RAB10, RAB11A, RAB13, RAB14, RAB2A, RAB3IP, RAB4A, RAB5A,
RAB8A, RAB8B, RAC1, RAPGEF1, RHOQ, SFN, SNAP23, SORBS1, SSH1, STX4, STXBP3, STXBP4, TBC1D1, TBC1D4, TIAM1, TRIP10, VAMP2, YWHAB, YWHAE, YWHAG, YWHAH, YWHAQ, YWHAZ
